L-proline biosynthesis in Pseudomonas nicosulfuronedens

Class: Amino-acid biosynthesis. Proteins placed by automatic annotation (unreviewed entries).

Sub-pathway: L-glutamate 5-semialdehyde from L-glutamate
Step 1 of 2: glutamate 5-kinase (EC 2.7.2.11). Genes: proB (FAS41_03775, A0A5R9RC19)
  L-glutamate + ATP = L-glutamyl 5-phosphate + ADP [RHEA:14877]
Step 2 of 2: glutamate-5-semialdehyde dehydrogenase (EC 1.2.1.41). Genes: proA (FAS41_02510, A0A5R9RBA0)
  L-glutamate 5-semialdehyde + phosphate + NADP(+) = L-glutamyl 5-phosphate + NADPH + H(+) [RHEA:19541]

Sub-pathway: L-proline from L-glutamate 5-semialdehyde
Step 1 of 1: pyrroline-5-carboxylate reductase (EC 1.5.1.2). Genes: proC (FAS41_00050, A0A5R9RSQ0)
  L-proline + NADP(+) = (S)-1-pyrroline-5-carboxylate + NADPH + 2 H(+) [RHEA:14109]
  L-proline + NAD(+) = (S)-1-pyrroline-5-carboxylate + NADH + 2 H(+) [RHEA:14105]
